One subsystem of EMBL GEMs Sphingobacterium deserti ACCC 05744, a genome-scale metabolic model of Sphingobacterium deserti ACCC 05744: 10 reactions and 8 genes.
The model file names no subsystems; reactions are grouped by the subsystem or pathway that their identifiers have in BiGG, VMH, KEGG or MetaCyc, so a group may be only a fragment of its pathway.

reaction | equation | compartment | EC | gene rule | PMID
Alkaline phosphatase  Dihydroneopterin | 2-Amino-4-hydroxy-6-(erythro-1,2,3-trihydroxypropyl)dihydropteridine triphosphate + 3 H2O → Dihydroneopterin + 2 H+ + 3 Phosphate | cytosol | 3.1.3.1 | WP_037494452.1 | -
Glycolaldehyde dehydrogenase | Glycolaldehyde + H2O + Nicotinamide adenine dinucleotide → Glycolate + 2 H+ + Nicotinamide adenine dinucleotide - reduced | cytosol | 1.2.1.21 | - | -
2-amino-4-hydroxy-6-hydroxymethyldihydropteridine diphosphokinase | ATP + 2 Amino 4 hydroxy 6 hydroxymethyl 7 8 dihydropteridine → AMP + H+ + 2 Amino 4 hydroxy 6 hydroxymethyl 7 8 dihydropteridine diphosphate | cytosol | - | WP_037494824.1 | -
Dihydropteroate synthase | 4-Aminobenzoate + 2 Amino 4 hydroxy 6 hydroxymethyl 7 8 dihydropteridine diphosphate → Dihydropteroate + Diphosphate | cytosol | 2.5.1.15 | WP_037494824.1 or WP_037495987.1 | -
Methylenetetrahydrofolate dehydrogenase (NADP) | 5,10-Methylenetetrahydrofolate + Nicotinamide adenine dinucleotide phosphate ⇌ 5,10-Methenyltetrahydrofolate + Nicotinamide adenine dinucleotide phosphate - reduced | cytosol | 1.5.1.5 | WP_037494708.1 | -
Methenyltetrahydrofolate cyclohydrolase | H2O + 5,10-Methenyltetrahydrofolate ⇌ 10-Formyltetrahydrofolate + H+ | cytosol | 3.5.4.9 | WP_037494708.1 | -
Formyltetrahydrofolate deformylase | 10-Formyltetrahydrofolate + H2O → Formate + H+ + 5,6,7,8-Tetrahydrofolate | cytosol | 3.5.1.10 | WP_037495581.1 | -
Tetrahydrofolate aminomethyltransferase | H2O + 5,10-Methenyltetrahydrofolate → 5-Formyltetrahydrofolate + H+ | cytosol | 2.1.2.10 | WP_037495777.1 | -
5 formethyltetrahydrofolate cyclo ligase | 5-Formyltetrahydrofolate + ATP → ADP + 5,10-Methenyltetrahydrofolate + Phosphate | cytosol | 6.3.3.2 | WP_037498685.1 | -
5 10 methylenetetrahydrofolatereductase  NADPH | 2 H+ + 5,10-Methylenetetrahydrofolate + Nicotinamide adenine dinucleotide phosphate - reduced → 5-Methyltetrahydrofolate + Nicotinamide adenine dinucleotide phosphate | cytosol | 1.5.1.20 | WP_037498865.1 | -

Genes: WP_037494452.1, WP_037494824.1, WP_037495987.1, WP_037498685.1, WP_037495581.1, WP_037494708.1, WP_037498865.1, WP_037495777.1

Subsystem: Folate Metabolism